Organism: Talaromyces pinophilus. Proteins placed by automatic annotation (unreviewed entries).

Sub-pathway: thiamine phosphate from 4-amino-2-methyl-5-diphosphomethylpyrimidine and 4-methyl-5-(2-phosphoethyl)-thiazole
Step 1 of 1: thiamine phosphate synthase (EC 2.5.1.3); hydroxyethylthiazole kinase (EC 2.7.1.50). Genes: TCE0_017r04229 (A0A6V8H5L1)
  2-[(2R,5Z)-2-carboxy-4-methylthiazol-5(2H)-ylidene]ethyl phosphate + 4-amino-2-methyl-5-(diphosphooxymethyl)pyrimidine + 2 H(+) = thiamine phosphate + CO2 + diphosphate [RHEA:47844]
  4-methyl-5-(2-phosphooxyethyl)-thiazole + 4-amino-2-methyl-5-(diphosphooxymethyl)pyrimidine + H(+) = thiamine phosphate + diphosphate [RHEA:22328]
  2-(2-carboxy-4-methylthiazol-5-yl)ethyl phosphate + 4-amino-2-methyl-5-(diphosphooxymethyl)pyrimidine + 2 H(+) = thiamine phosphate + CO2 + diphosphate [RHEA:47848]
  5-(2-hydroxyethyl)-4-methylthiazole + ATP = 4-methyl-5-(2-phosphooxyethyl)-thiazole + ADP + H(+) [RHEA:24212]

Not placed at a step:
Member. Genes: TCE0_013f01309 (A0A698XQ10), TCE0_015r02368 (A0A6V8H3P7)
  N(6)-(pyridoxal phosphate)-L-lysyl-[4-amino-5-hydroxymethyl-2-methylpyrimidine phosphate synthase] + L-histidyl-[4-amino-5-hydroxymethyl-2-methylpyrimidine phosphate synthase] + 2 Fe(3+) + 4 H2O = L-lysyl-[4-amino-5-hydroxymethyl-2-methylpyrimidine phosphate synthase] + (2S)-2-amino-5-hydroxy-4-oxopentanoyl-[4-amino-5-hydroxymethyl-2-methylpyrimidine phosphate synthase] + 4-amino-2-methyl-5-(phosphooxymethyl)pyrimidine + 3-oxopropanoate + 2 Fe(2+) + 2 H(+) [RHEA:65756]

Pathway: thiamine diphosphate biosynthesis (cofactor biosynthesis) in Talaromyces pinophilus.
